Organism: Eucalyptus grandis
Source: MapMan bin assignment (PLAZA 5.0)

Genes assigned to this bin (3):
- LOC104441454 (phosphatidate cytidylyltransferase 1)
- LOC104414403 (phosphatidate cytidylyltransferase 1)
- LOC104444413 (phosphatidate cytidylyltransferase 4, chloroplastic)

MapMan bin: Lipid metabolism > glycerolipid biosynthesis > phosphatidylglycerol > CDP-diacylglycerol synthase
Identifier: 5.2.7.1
Parent bin: Lipid metabolism > glycerolipid biosynthesis > phosphatidylglycerol
